triacylglycerol degradation

Organism: Streptococcus pneumoniae D39
Source: SPNE373153Cyc 17.0 (computationally predicted pathway/genome database)

Identifier: LIPAS-PWY
Synonyms: triacylglyceride degradation; triacylglycerol hydrolysis; lipolysis
Pathway class: Fatty Acid and Lipids Degradation
Evidence: computational

Reaction steps:
1. a triacyl-sn-glycerol + H2O => a diglyceride + a carboxylate + H+ (EC 3.1.1.3; TRIACYLGLYCEROL-LIPASE-RXN)
   enzyme: tributyrin esterase, encoded by estA (SPD_0534); located in unknown space
2. a diglyceride + H2O => a 2-monoglyceride + a fatty acid (EC 3.1.1; RXN-1602)
   no enzyme is linked to this step in the database
3. a 2-monoglyceride => a 1-monoglyceride (RXN-1603; spontaneous)
4. a 1-monoglyceride + H2O => a fatty acid + glycerol + H+ (EC 3.1.1.23; 3.1.1.23-RXN)
   no enzyme is linked to this step in the database

Genes (1): estA
